Pathway: Purine metabolism - Geoalkalibacter subterraneus
KEGG pathway gsb00230
Organism: Geoalkalibacter subterraneus (Prokaryotes > Bacteria > Thermodesulfobacteriota > Geoalkalibacter)
Derived from the reference map by orthology, which does not show that the pathway is active here.
Class: Metabolism > Nucleotide metabolism

Guanine ribonucleotide biosynthesis, IMP => GDP,GTP (module M00050, complete in this genome):
Step 1: IMP => Xanthosine 5'-phosphate. IMP + NAD+ + H2O <=> Xanthosine 5'-phosphate + NADH + H+ (R01130, EC 1.1.1.205). Catalysed by IMP dehydrogenase: GSUB_10605.
Step 2: Xanthosine 5'-phosphate => GMP. ATP + Xanthosine 5'-phosphate + Ammonia <=> AMP + Diphosphate + GMP (R01230, EC 6.3.5.2). Catalysed by GMP synthase (glutamine-hydrolysing): guaA (GSUB_10600). Alternatively: ATP + Xanthosine 5'-phosphate + L-Glutamine + H2O <=> AMP + Diphosphate + GMP + L-Glutamate (R01231, EC 6.3.5.2). Catalysed by GMP synthase (glutamine-hydrolysing): guaA.
Step 3: GMP <=> GDP. ATP + GMP <=> ADP + GDP (R00332, EC 2.7.4.8). Catalysed by guanylate kinase: GSUB_10315.
Step 4: GDP <=> GTP. ATP + GDP <=> ADP + GTP (R00330, EC 2.7.4.6). Catalysed by nucleoside-diphosphate kinase: GSUB_04660.

Adenine ribonucleotide biosynthesis, IMP => ADP,ATP (module M00049, complete in this genome):
Step 1: IMP => N6-(1,2-Dicarboxyethyl)-AMP. GTP + IMP + L-Aspartate <=> GDP + Orthophosphate + N6-(1,2-Dicarboxyethyl)-AMP (R01135, EC 6.3.4.4). Catalysed by adenylosuccinate synthase: GSUB_13890.
Step 2: N6-(1,2-Dicarboxyethyl)-AMP => AMP. N6-(1,2-Dicarboxyethyl)-AMP <=> Fumarate + AMP (R01083, EC 4.3.2.2). Catalysed by adenylosuccinate lyase: GSUB_09390.
Step 3: AMP <=> ADP. ATP + AMP <=> 2 ADP (R00127, EC 2.7.4.3). Catalysed by adenylate kinase: GSUB_12545.
Step 4: ADP <=> ATP. ATP + NDP <=> ADP + Nucleoside triphosphate (R00331, EC 2.7.4.6). Catalysed by nucleoside-diphosphate kinase: GSUB_04660.

De novo purine biosynthesis, PRPP + glutamine => IMP (module M00048, partly present):
Step 1: 5-Phospho-alpha-D-ribose 1-diphosphate + L-Glutamine => 5-Phosphoribosylamine. 5-Phosphoribosylamine + Diphosphate + L-Glutamate <=> L-Glutamine + 5-Phospho-alpha-D-ribose 1-diphosphate + H2O (R01072, EC 2.4.2.14). Catalysed by amidophosphoribosyltransferase: GSUB_09375, GSUB_09895.
Step 2: 5-Phosphoribosylamine => 5'-Phosphoribosylglycinamide. ATP + 5-Phosphoribosylamine + Glycine <=> ADP + Orthophosphate + 5'-Phosphoribosylglycinamide (R04144, EC 6.3.4.13). Catalysed by phosphoribosylamine---glycine ligase: GSUB_13215.
Step 3: 5'-Phosphoribosylglycinamide => 5'-Phosphoribosyl-N-formylglycinamide. 10-Formyltetrahydrofolate + 5'-Phosphoribosylglycinamide <=> Tetrahydrofolate + 5'-Phosphoribosyl-N-formylglycinamide (R04325, EC 2.1.2.2). Catalysed by phosphoribosylglycinamide formyltransferase 1: GSUB_06990.
Step 4: 5'-Phosphoribosyl-N-formylglycinamide => 2-(Formamido)-N1-(5'-phosphoribosyl)acetamidine. ATP + 5'-Phosphoribosyl-N-formylglycinamide + L-Glutamine + H2O <=> ADP + Orthophosphate + 2-(Formamido)-N1-(5'-phosphoribosyl)acetamidine + L-Glutamate (R04463, EC 6.3.5.3). Catalysed by phosphoribosylformylglycinamidine synthase subunit PurQ / glutaminase: GSUB_09380; phosphoribosylformylglycinamidine synthase subunit PurSL: GSUB_09385.
Step 5: 2-(Formamido)-N1-(5'-phosphoribosyl)acetamidine => Aminoimidazole ribotide. ATP + 2-(Formamido)-N1-(5'-phosphoribosyl)acetamidine <=> ADP + Orthophosphate + Aminoimidazole ribotide (R04208, EC 6.3.3.1). Catalysed by phosphoribosylformylglycinamidine cyclo-ligase: GSUB_06995.
Step 6: Aminoimidazole ribotide => 5-Carboxyamino-1-(5-phospho-D-ribosyl)imidazole. Reaction R07404. No gene is listed for this step.
Step 7: 5-Carboxyamino-1-(5-phospho-D-ribosyl)imidazole <=> 1-(5-Phospho-D-ribosyl)-5-amino-4-imidazolecarboxylate (R07405, EC 5.4.99.18). Catalysed by 5-(carboxyamino)imidazole ribonucleotide mutase: GSUB_13210.
Step 8: 1-(5-Phospho-D-ribosyl)-5-amino-4-imidazolecarboxylate <=> 1-(5'-Phosphoribosyl)-5-amino-4-(N-succinocarboxamide)-imidazole. ATP + 1-(5-Phospho-D-ribosyl)-5-amino-4-imidazolecarboxylate + L-Aspartate <=> ADP + Orthophosphate + 1-(5'-Phosphoribosyl)-5-amino-4-(N-succinocarboxamide)-imidazole (R04591, EC 6.3.2.6). Catalysed by phosphoribosylaminoimidazole-succinocarboxamide synthase: GSUB_04420.
Step 9: 1-(5'-Phosphoribosyl)-5-amino-4-(N-succinocarboxamide)-imidazole <=> 1-(5'-Phosphoribosyl)-5-amino-4-imidazolecarboxamide. 1-(5'-Phosphoribosyl)-5-amino-4-(N-succinocarboxamide)-imidazole <=> Fumarate + 1-(5'-Phosphoribosyl)-5-amino-4-imidazolecarboxamide (R04559, EC 4.3.2.2). Catalysed by adenylosuccinate lyase: GSUB_09390.
Step 10: 1-(5'-Phosphoribosyl)-5-amino-4-imidazolecarboxamide => 1-(5'-Phosphoribosyl)-5-formamido-4-imidazolecarboxamide. 10-Formyltetrahydrofolate + 1-(5'-Phosphoribosyl)-5-amino-4-imidazolecarboxamide <=> Tetrahydrofolate + 1-(5'-Phosphoribosyl)-5-formamido-4-imidazolecarboxamide (R04560, EC 2.1.2.3). Catalysed by phosphoribosylaminoimidazolecarboxamide formyltransferase / IMP cyclohydrolase: purH (GSUB_13220).
Step 11: 1-(5'-Phosphoribosyl)-5-formamido-4-imidazolecarboxamide <=> IMP. IMP + H2O <=> 1-(5'-Phosphoribosyl)-5-formamido-4-imidazolecarboxamide (R01127, EC 3.5.4.10). Catalysed by phosphoribosylaminoimidazolecarboxamide formyltransferase / IMP cyclohydrolase: purH.

Adenine ribonucleotide degradation, AMP => Urate (module M00958, partly present):
Step 1: AMP => IMP. Reaction R00181. No gene is listed for this step.
Step 2: IMP => Inosine. IMP + H2O <=> Inosine + Orthophosphate (R01126, EC 3.1.3.5). Catalysed by 5'/3'-nucleotidase: GSUB_07780.
Step 3: From the substrate of step 1: AMP => Adenosine. AMP + H2O <=> Adenosine + Orthophosphate (R00183, EC 3.1.3.5). Catalysed by 5'/3'-nucleotidase: GSUB_07780.
Step 4: Adenosine => Inosine. Adenosine + H2O <=> Inosine + Ammonia (R01560, EC 3.5.4.4). Catalysed by purine-nucleoside/S-methyl-5'-thioadenosine phosphorylase / adenosine deaminase: GSUB_02710.
Step 5: Inosine <=> Hypoxanthine. Inosine + Orthophosphate <=> Hypoxanthine + alpha-D-Ribose 1-phosphate (R01863, EC 2.4.2.1). Catalysed by purine-nucleoside/S-methyl-5'-thioadenosine phosphorylase / adenosine deaminase: GSUB_02710.
Step 6: Hypoxanthine => Xanthine. Hypoxanthine + NAD+ + H2O <=> Xanthine + NADH + H+ (R01768, EC 1.17.1.4). Catalysed by xanthine dehydrogenase YagT iron-sulfur-binding subunit: GSUB_04195.
Step 7: Xanthine => Urate. Xanthine + NAD+ + H2O <=> Urate + NADH + H+ (R02103, EC 1.17.1.4). Catalysed by xanthine dehydrogenase YagT iron-sulfur-binding subunit: GSUB_04195.

Deoxyribonucleotide biosynthesis, ADP/GDP/CDP/UDP => dATP/dGTP/dCTP/dUTP (module M00053, partly present):
Step 1: ADP => dADP. dADP + Thioredoxin disulfide + H2O <=> Thioredoxin + ADP (R02017, EC 1.17.4.1). Catalysed by ribonucleoside-diphosphate reductase alpha chain: GSUB_06360.
Step 2: dADP <=> dATP. ATP + dADP <=> ADP + dATP (R01137, EC 2.7.4.6). Catalysed by nucleoside-diphosphate kinase: GSUB_04660.
Step 3: New starting compound: GDP => dGDP. dGDP + Thioredoxin disulfide + H2O <=> GDP + Thioredoxin (R02019, EC 1.17.4.1). Catalysed by ribonucleoside-diphosphate reductase alpha chain: GSUB_06360.
Step 4: dGDP <=> dGTP. ATP + dGDP <=> ADP + dGTP (R01857, EC 2.7.4.6). Catalysed by nucleoside-diphosphate kinase: GSUB_04660.
Step 5: New starting compound: CDP => dCDP. dCDP + Thioredoxin disulfide + H2O <=> Thioredoxin + CDP (R02024, EC 1.17.4.1). Catalysed by ribonucleoside-diphosphate reductase alpha chain: GSUB_06360.
Step 6: dCDP => dCTP. ATP + dCDP <=> ADP + dCTP (R02326, EC 2.7.4.6). Catalysed by nucleoside-diphosphate kinase: GSUB_04660.
Step 7: New starting compound: UDP => dUDP. dUDP + Thioredoxin disulfide + H2O <=> Thioredoxin + UDP (R02018, EC 1.17.4.1). Catalysed by ribonucleoside-diphosphate reductase alpha chain: GSUB_06360.
Step 8: dUDP => dUTP. ATP + dUDP <=> ADP + dUTP (R02331, EC 2.7.4.6). Catalysed by nucleoside-diphosphate kinase: GSUB_04660.

Guanine ribonucleotide degradation, GMP => Urate (module M00959, partly present):
Step 1: GMP => Guanosine. GMP + H2O <=> Guanosine + Orthophosphate (R01227, EC 3.1.3.5). Catalysed by 5'/3'-nucleotidase: GSUB_07780.
Step 2: Guanosine <=> Guanine. Guanosine + Orthophosphate <=> Guanine + alpha-D-Ribose 1-phosphate (R02147, EC 2.4.2.1). Catalysed by purine-nucleoside/S-methyl-5'-thioadenosine phosphorylase / adenosine deaminase: GSUB_02710.
Step 3: Guanine => Xanthine. Guanine + H2O <=> Xanthine + Ammonia (R01676, EC 3.5.4.3). Catalysed by guanine deaminase: GSUB_11500.
Step 4: Xanthine => Urate. Reaction R02103 (GSUB_04195), as in step 7 of module M00958.

Further reactions:
* D-Ribose 5-phosphate => 5-Phospho-alpha-D-ribose 1-diphosphate. ATP + D-Ribose 5-phosphate <=> AMP + 5-Phospho-alpha-D-ribose 1-diphosphate (R01049, EC 2.7.6.1). Catalysed by ribose-phosphate pyrophosphokinase: GSUB_05580.
* 1-(5'-Phosphoribosyl)-5-amino-4-imidazolecarboxamide <=> 5-Amino-4-imidazolecarboxyamide. 1-(5'-Phosphoribosyl)-5-amino-4-imidazolecarboxamide + Diphosphate <=> 5-Amino-4-imidazolecarboxyamide + 5-Phospho-alpha-D-ribose 1-diphosphate (R04378, EC 2.4.2.7). Catalysed by adenine phosphoribosyltransferase: GSUB_07810.
* Hypoxanthine => IMP. IMP + Diphosphate <=> Hypoxanthine + 5-Phospho-alpha-D-ribose 1-diphosphate (R01132, EC 2.4.2.8). Catalysed by hypoxanthine phosphoribosyltransferase: GSUB_11660.
* dAMP <=> dADP. ATP + dAMP <=> ADP + dADP (R01547, EC 2.7.4.3). Catalysed by adenylate kinase: GSUB_12545.
* dAMP <=> Deoxyadenosine. dAMP + H2O <=> Deoxyadenosine + Orthophosphate (R02088, EC 3.1.3.5). Catalysed by 5'/3'-nucleotidase: GSUB_07780.
* AMP <=> Adenine. AMP + Diphosphate <=> Adenine + 5-Phospho-alpha-D-ribose 1-diphosphate (R00190, EC 2.4.2.7). Catalysed by adenine phosphoribosyltransferase: GSUB_07810.
* Adenosine <=> Adenine. Adenosine + Orthophosphate <=> Adenine + alpha-D-Ribose 1-phosphate (R01561, EC 2.4.2.1). Catalysed by purine-nucleoside/S-methyl-5'-thioadenosine phosphorylase / adenosine deaminase: GSUB_02710.
* Xanthine => Xanthosine 5'-phosphate. Xanthosine 5'-phosphate + Diphosphate <=> Xanthine + 5-Phospho-alpha-D-ribose 1-diphosphate (R02142, EC 2.4.2.8). Catalysed by hypoxanthine phosphoribosyltransferase: GSUB_11660.
* Xanthosine 5'-phosphate => Xanthosine. Xanthosine 5'-phosphate + H2O <=> Xanthosine + Orthophosphate (R02719, EC 3.1.3.5). Catalysed by 5'/3'-nucleotidase: GSUB_07780.
* ADP => P1,P4-Bis(5'-adenosyl)tetraphosphate. ADP + ATP <=> Orthophosphate + P1,P4-Bis(5'-adenosyl)tetraphosphate (R00126, EC 2.7.7.53). Catalysed by ATP adenylyltransferase: GSUB_06755.
* ATP => AMP. ATP + H2O <=> AMP + Diphosphate (R00087, EC 3.6.1.9). Catalysed by nucleoside triphosphate diphosphatase: GSUB_07635.
* ATP => dATP. ATP + Formate <=> dATP + CO2 + H2O (R11634, EC 1.1.98.6). Catalysed by ribonucleoside-triphosphate reductase (formate): GSUB_02760, GSUB_16870.
* GMP => IMP. IMP + Ammonia + NADP+ <=> GMP + NADPH + H+ (R01134, EC 1.7.1.7). Catalysed by GMP reductase: GSUB_03260.
* Guanine => GMP. GMP + Diphosphate <=> Guanine + 5-Phospho-alpha-D-ribose 1-diphosphate (R01229, EC 2.4.2.8). Catalysed by hypoxanthine phosphoribosyltransferase: GSUB_11660.
* dGTP => dGMP. dGTP + H2O <=> dGMP + Diphosphate (R01855, EC 3.6.1.-). Catalysed by XTP/dITP diphosphohydrolase: GSUB_04625.
* dGMP <=> Deoxyguanosine. dGMP + H2O <=> Deoxyguanosine + Orthophosphate (R01968, EC 3.1.3.5). Catalysed by 5'/3'-nucleotidase: GSUB_07780.
* dGMP <=> dGDP. ATP + dGMP <=> ADP + dGDP (R02090, EC 2.7.4.8). Catalysed by guanylate kinase: GSUB_10315.
* N6-Succino-2-amino-2'-deoxyadenylate => dZMP. N6-Succino-2-amino-2'-deoxyadenylate <=> dZMP + Fumarate (R12851, EC 4.3.2.2). Catalysed by adenylosuccinate lyase: GSUB_09390.
* dZMP => dZDP. dZMP + ATP <=> dZDP + ADP (R12852, EC 2.7.4.8). Catalysed by guanylate kinase: GSUB_10315.
* dZDP => dZTP. dZDP + ATP <=> dZTP + ADP (R12853, EC 2.7.4.6). Catalysed by nucleoside-diphosphate kinase: GSUB_04660.
* dGTP => Deoxyguanosine. dGTP + H2O <=> Deoxyguanosine + Triphosphate (R01856, EC 3.1.5.1). Catalysed by dGTPase: GSUB_08895, GSUB_11195.
* GTP => GMP. GTP + H2O <=> GMP + Diphosphate (R00426, EC 3.6.1.9). Catalysed by nucleoside triphosphate diphosphatase: GSUB_07635.
* GTP => Guanosine 3'-diphosphate 5'-triphosphate. ATP + GTP <=> AMP + Guanosine 3'-diphosphate 5'-triphosphate (R00429, EC 2.7.6.5). Catalysed by GTP diphosphokinase / guanosine-3',5'-bis(diphosphate) 3'-diphosphatase: GSUB_07140, GSUB_10305; GTP pyrophosphokinase: GSUB_01635.
* Guanosine 3',5'-bis(diphosphate) <=> GDP. Guanosine 3',5'-bis(diphosphate) + H2O <=> GDP + Diphosphate (R00336, EC 3.1.7.2). Catalysed by GTP diphosphokinase / guanosine-3',5'-bis(diphosphate) 3'-diphosphatase: GSUB_07140, GSUB_10305.
* GTP => dGTP. GTP + Formate <=> dGTP + CO2 + H2O (R11633, EC 1.1.98.6). Catalysed by ribonucleoside-triphosphate reductase (formate): GSUB_02760, GSUB_16870.
* IDP <=> ITP. ATP + IDP <=> ADP + ITP (R00722, EC 2.7.4.6). Catalysed by nucleoside-diphosphate kinase: GSUB_04660.
* ITP => IMP. ITP + H2O <=> IMP + Diphosphate (R00720, EC 3.6.1.66). Catalysed by XTP/dITP diphosphohydrolase: GSUB_04625; nucleoside triphosphate diphosphatase: GSUB_07635.
* ADP-ribose => D-Ribose 5-phosphate. ADP-ribose + H2O <=> AMP + D-Ribose 5-phosphate (R01054, EC 3.6.1.13, 3.6.1.-). Catalysed by ADP-ribose diphosphatase: GSUB_03305.
* alpha-D-Ribose 1-phosphate <=> D-Ribose 5-phosphate (R01057, EC 5.4.2.7). Catalysed by phosphopentomutase: GSUB_04510.
* XTP => Xanthosine 5'-phosphate. XTP + H2O <=> Xanthosine 5'-phosphate + Diphosphate (R02720, EC 3.6.1.66). Catalysed by XTP/dITP diphosphohydrolase: GSUB_04625.
* dIDP <=> dITP. ATP + dIDP <=> ADP + dITP (R03530, EC 2.7.4.6). Catalysed by nucleoside-diphosphate kinase: GSUB_04660.
* dITP => 2'-Deoxyinosine 5'-phosphate. dITP + H2O <=> 2'-Deoxyinosine 5'-phosphate + Diphosphate (R03531, EC 3.6.1.66). Catalysed by XTP/dITP diphosphohydrolase: GSUB_04625.
* 2',3'-Cyclic AMP => 3'-AMP. 2',3'-Cyclic AMP + H2O <=> 3'-AMP (R03537, EC 3.1.4.16). Catalysed by 2',3'-cyclic-nucleotide 2'-phosphodiesterase: GSUB_12220.
* 3'-AMP => Adenosine. 3'-AMP + H2O <=> Adenosine + Orthophosphate (R01562, EC 3.1.3.6). Catalysed by 5'/3'-nucleotidase: GSUB_07780.
* 2',3'-Cyclic GMP => Guanosine 3'-phosphate. 2',3'-Cyclic GMP + H2O <=> Guanosine 3'-phosphate (R05135, EC 3.1.4.16). Catalysed by 2',3'-cyclic-nucleotide 2'-phosphodiesterase: GSUB_12220.
* Guanosine 3'-phosphate => Guanosine. Guanosine 3'-phosphate + H2O <=> Guanosine + Orthophosphate (R02148, EC 3.1.3.6). Catalysed by 5'/3'-nucleotidase: GSUB_07780.
* Sulfate => Adenylyl sulfate. ATP + Sulfate <=> Diphosphate + Adenylyl sulfate (R00529, EC 2.7.7.4). Catalysed by sulfate adenylyltransferase subunit 2: GSUB_02460.
* Adenylyl sulfate => P1,P4-Bis(5'-adenosyl)tetraphosphate. Adenylyl sulfate + ATP <=> Sulfate + P1,P4-Bis(5'-adenosyl)tetraphosphate (R01618, EC 2.7.7.53). Catalysed by ATP adenylyltransferase: GSUB_06755.

Modules complete in this genome:
* Adenine ribonucleotide biosynthesis, IMP => ADP,ATP (M00049)
* Guanine ribonucleotide biosynthesis, IMP => GDP,GTP (M00050)
* PRPP biosynthesis, ribose-5P => PRPP (M00005)
